Organism: Amborella trichopoda
Source: MapMan bin assignment (PLAZA 5.0)

Genes assigned to this bin (1):
- ATR0745G061

MapMan bin: Nutrient uptake > nitrogen assimilation > ammonium assimilation > glutamate synthase activities > Fd-dependent glutamate synthase (Fd-GOGAT)
Identifier: 25.1.4.2.1
Parent bin: Nutrient uptake > nitrogen assimilation > ammonium assimilation > glutamate synthase activities
